Pathway: Tyrosine metabolism - Lysobacter helvus
KEGG pathway lhx00350
Organism: Lysobacter helvus (Prokaryotes > Bacteria > other Gammaproteobacteria > Lysobacter)
Projected from a reference pathway through KEGG orthologs, so not all of it need apply to this organism.
Class: Metabolism > Amino acid metabolism

[Tyrosine degradation, tyrosine => homogentisate (module M00044, partly present)]
1. L-Tyrosine <=> 3-(4-Hydroxyphenyl)pyruvate. L-Tyrosine + 2-Oxoglutarate <=> 3-(4-Hydroxyphenyl)pyruvate + L-Glutamate (R00734, EC 2.6.1.1, 2.6.1.9). Catalysed by aspartate aminotransferase: LYSHEL_04670; histidinol-phosphate aminotransferase: hisC (LYSHEL_01070), hisC2 (LYSHEL_27490).
2. 3-(4-Hydroxyphenyl)pyruvate => Homogentisate. 3-(4-Hydroxyphenyl)pyruvate + Oxygen <=> Homogentisate + CO2 (R02521, EC 1.13.11.27). Catalysed by 4-hydroxyphenylpyruvate dioxygenase: LYSHEL_09260.
3. Homogentisate => 4-Maleylacetoacetate. Homogentisate + Oxygen <=> 4-Maleylacetoacetate (R02519, EC 1.13.11.5). Catalysed by homogentisate 1,2-dioxygenase: hmgA (LYSHEL_09250).
4. 4-Maleylacetoacetate <=> 4-Fumarylacetoacetate (R03181, EC 5.2.1.2). Catalysed by maleylacetoacetate isomerase: uptB (LYSHEL_08900).
5. 4-Fumarylacetoacetate => Acetoacetate + Fumarate. Acetoacetate + Fumarate <=> 4-Fumarylacetoacetate + H2O (R01364, EC 3.7.1.2). Catalysed by fumarylacetoacetate (FAA) hydrolase: uptA (LYSHEL_08910).

[Further reactions]
  3-Fumarylpyruvate => Pyruvate + Fumarate. 3-Fumarylpyruvate + H2O <=> Fumarate + Pyruvate (R01085, EC 3.7.1.20). Catalysed by fumarylpyruvate hydrolase: LYSHEL_17630.
  Succinate semialdehyde => Succinate. Succinate semialdehyde + NAD+ + H2O <=> Succinate + NADH + H+ (R00713, EC 1.2.1.16). Catalysed by succinate-semialdehyde dehydrogenase / glutarate-semialdehyde dehydrogenase: gabD (LYSHEL_21700).
  Succinate semialdehyde => Succinate. Succinate semialdehyde + NADP+ + H2O <=> Succinate + NADPH + H+ (R00714, EC 1.2.1.16, 1.2.1.79). Catalysed by succinate-semialdehyde dehydrogenase / glutarate-semialdehyde dehydrogenase: gabD.
  3,4-Dihydroxyphenylethyleneglycol <=> 3,4-Dihydroxymandelaldehyde. 3,4-Dihydroxyphenylethyleneglycol + NAD+ <=> 3,4-Dihydroxymandelaldehyde + NADH + H+ (R04880, EC 1.1.1.1). Catalysed by S-(hydroxymethyl)glutathione dehydrogenase / alcohol dehydrogenase: LYSHEL_14510.
